Pathway: Cyanoamino acid metabolism - Corynebacterium afermentans subsp. lipophilum
KEGG pathway cafe00460
Organism: Corynebacterium afermentans subsp. lipophilum (Prokaryotes > Bacteria > Actinomycetota > Corynebacterium)
Derived from the reference map by orthology, which does not show that the pathway is active here.
Class: Metabolism > Metabolism of other amino acids

Reactions
  L-Asparagine => L-Aspartate. L-Asparagine + H2O <=> L-Aspartate + Ammonia (R00485, EC 3.5.1.1). Catalysed by L-asparaginase: ansA (CAFEL_07350).
  Glycine <=> L-Serine. 5,10-Methylenetetrahydrofolate + Glycine + H2O <=> Tetrahydrofolate + L-Serine (R00945, EC 2.1.2.1). Catalysed by glycine hydroxymethyltransferase: glyA1 (CAFEL_03825).

Compounds on the reference map, across all species
Ammonia; Glycine; L-Aspartate; L-Serine; L-Phenylalanine; L-Tyrosine; L-Cysteine; L-Asparagine; L-Valine; Glutamate; L-Isoleucine; Formamide; Mandelonitrile; Prunasin; Hydrogen cyanide; Alanine; Linamarin; 3-Cyano-L-alanine; Acetone cyanohydrin; N-Hydroxy-L-tyrosine; (E)-2-Methylpropanal oxime; (S)-4-Hydroxymandelonitrile; (E)-4-Hydroxyphenylacetaldoxime; Dhurrin; 3-Aminopropiononitrile; gamma-Glutamyl-beta-cyanoalanine; alpha-Aminopropiononitrile; gamma-Amino-gamma-cyanobutanoate; gamma-Glutamyl-beta-aminopropiononitrile; Amygdalin; Lotaustralin; N,N-Dihydroxy-L-tyrosine; Phenylacetonitrile; (Z)-Phenylacetaldehyde oxime; (2R)-2-Hydroxy-2-methylbutanenitrile; (E)-2-Methylbutanal oxime; N-Hydroxy-L-phenylalanine; (E)-Phenylacetaldoxime; N,N-Dihydroxy-L-phenylalanine; N-Hydroxy-L-isoleucine; N,N-Dihydroxy-L-isoleucine; (Z)-2-Methylbutanal oxime; N-Hydroxy-L-valine; N,N-Dihydroxy-L-valine; (Z)-2-Methylpropanal oxime

Related pathways
  Alanine, aspartate and glutamate metabolism; Glycine, serine and threonine metabolism; Cysteine and methionine metabolism; Valine, leucine and isoleucine biosynthesis; Tyrosine metabolism; Phenylalanine metabolism; Selenocompound metabolism; D-Amino acid metabolism; Glutathione metabolism; Nitrogen metabolism
